Carbohydrates and related molecules in Pelagibaca abyssi JLT2014
Subsystem of EMBL GEMs Pelagibaca abyssi JLT2014, a genome-scale metabolic model of Pelagibaca abyssi JLT2014. It holds 10 reactions and 5 genes.
The model file names no subsystems; reactions are grouped by the subsystem or pathway that their identifiers have in BiGG, VMH, KEGG or MetaCyc, so a group may be only a fragment of its pathway.

1. Aldehyde dehydrogenase  propanal  NAD
   H2O + NAD+ + Propanal -> 2 H+ + NADH + Propionate (n-C3:0)  (cytosol)
   Genes: WP_076695083.1

2. Aldehyde dehydrogenase  aminoacetaldehyde  NAD
   H2O + NAD+ + Aminoacetaldehyde -> Glycine + H+ + NADH  (cytosol)
   Genes: WP_076695083.1

3. Aldehyde dehydrogenase  hexanal  NAD, EC 1.2.1.3, 1.2.1.36, 1.2.1.48
   H2O + NAD+ + Hexanal -> 2 H+ + Hexanoate (n-C6:0) + NADH  (cytosol)
   Genes: WP_076695083.1

4. Arabinose reductase, EC 1.1.1.2, 1.1.1.21
   L-Arabinose + H+ + NADPH <-> NADP+ + L Arabinitol  (cytosol)
   Genes: WP_076694040.1

5. FORAMD, EC 3.5.1.49
   H2O + Formamide -> Formate + Ammonium  (cytosol)
   Genes: WP_076695999.1

6. Glyoxalate carboligase, EC 4.1.1.47
   2 Glyoxylate + H+ -> CO2 + 2 Hydroxy 3 oxopropanoate  (cytosol)

7. 2 hydroxy 3 oxopropionate reductase  NAD, EC 1.1.1, 1.1.1.60
   (R)-Glycerate + NAD+ <-> H+ + NADH + 2 Hydroxy 3 oxopropanoate  (cytosol)
   Genes: WP_076703779.1

8. Inositol catabolic reactions  lumped
   ATP + 2-Inosose -> ADP + Dihydroxyacetone phosphate + 2 H+ + Malonate semialdehyde  (cytosol)

9. Methyl cis aconitase
   2-Methylcitrate <-> Methylisocitrate  (cytosol)

10. Maltodextrin glucosidase  dextrin
   2 H2O + Dextrin -> 2 D-Glucose  (cytosol)
   Genes: WP_076704830.1

Genes: WP_076695083.1, WP_076694040.1, WP_076695999.1, WP_076703779.1, WP_076704830.1